Pathway: Lipopolysaccharide biosynthesis - Leptotrichia wadei
KEGG pathway lwd00540
Organism: Leptotrichia wadei (Prokaryotes > Bacteria > Fusobacteriota > Leptotrichia)
Projected from a reference pathway through KEGG orthologs, so not all of it need apply to this organism.
Only part of this genome's gene assignments is listed here.
Class: Metabolism > Glycan biosynthesis and metabolism

KDO2-lipid A biosynthesis, Raetz pathway, LpxL-LpxM type (module M00060, partly present):
(1) UDP-N-acetyl-alpha-D-glucosamine => UDP-3-O-(3-hydroxytetradecanoyl)-N-acetylglucosamine. (3R)-3-Hydroxytetradecanoyl-[acyl-carrier protein] + UDP-N-acetyl-alpha-D-glucosamine <=> Acyl-carrier protein + UDP-3-O-(3-hydroxytetradecanoyl)-N-acetylglucosamine (R04567, EC 2.3.1.129). Catalysed by UDP-N-acetylglucosamine acyltransferase: lpxA (JCM16777_1365).
(2) UDP-3-O-(3-hydroxytetradecanoyl)-N-acetylglucosamine => UDP-3-O-(3-hydroxytetradecanoyl)-D-glucosamine. UDP-3-O-(3-hydroxytetradecanoyl)-N-acetylglucosamine + H2O <=> UDP-3-O-(3-hydroxytetradecanoyl)-D-glucosamine + Acetate (R04587, EC 3.5.1.108). Catalysed by UDP-3-O-[3-hydroxymyristoyl] N-acetylglucosamine deacetylase: lpxC (JCM16777_1367).
(3) UDP-3-O-(3-hydroxytetradecanoyl)-D-glucosamine => UDP-2,3-bis(3-hydroxytetradecanoyl)glucosamine. UDP-3-O-(3-hydroxytetradecanoyl)-D-glucosamine + (3R)-3-Hydroxytetradecanoyl-[acyl-carrier protein] <=> UDP-2,3-bis(3-hydroxytetradecanoyl)glucosamine + Acyl-carrier protein (R04550, EC 2.3.1.191). Catalysed by UDP-3-O-[3-hydroxymyristoyl] glucosamine N-acyltransferase: JCM16777_0261.
(4) UDP-2,3-bis(3-hydroxytetradecanoyl)glucosamine => Lipid X. UDP-2,3-bis(3-hydroxytetradecanoyl)glucosamine + H2O <=> UMP + Lipid X (R04549, EC 3.6.1.54). Catalysed by UDP-2,3-diacylglucosamine hydrolase: lpxI (JCM16777_1364).
(5) UDP-2,3-bis(3-hydroxytetradecanoyl)glucosamine + Lipid X => Lipid A disaccharide. UDP-2,3-bis(3-hydroxytetradecanoyl)glucosamine + Lipid X <=> UDP + Lipid A disaccharide (R04606, EC 2.4.1.182). Catalysed by lipid-A-disaccharide synthase: lpxB (JCM16777_1363).
(6) Lipid A disaccharide => 2,3,2'3'-Tetrakis(3-hydroxytetradecanoyl)-D-glucosaminyl-1,6-beta-D-glucosamine 1,4'-bisphosphate. ATP + Lipid A disaccharide <=> ADP + 2,3,2'3'-Tetrakis(3-hydroxytetradecanoyl)-D-glucosaminyl-1,6-beta-D-glucosamine 1,4'-bisphosphate (R04657, EC 2.7.1.130). Catalysed by tetraacyldisaccharide 4'-kinase: JCM16777_1877.
(7) 2,3,2'3'-Tetrakis(3-hydroxytetradecanoyl)-D-glucosaminyl-1,6-beta-D-glucosamine 1,4'-bisphosphate => 3-Deoxy-D-manno-octulosonyl-lipid IV(A). 2,3,2'3'-Tetrakis(3-hydroxytetradecanoyl)-D-glucosaminyl-1,6-beta-D-glucosamine 1,4'-bisphosphate + CMP-3-deoxy-D-manno-octulosonate <=> 3-Deoxy-D-manno-octulosonyl-lipid IV(A) + CMP (R04658, EC 2.4.99.12). Catalysed by 3-deoxy-D-manno-octulosonic-acid transferase: JCM16777_0671.
(8) 3-Deoxy-D-manno-octulosonyl-lipid IV(A) => KDO2-lipid IVA. 3-Deoxy-D-manno-octulosonyl-lipid IV(A) + CMP-3-deoxy-D-manno-octulosonate <=> KDO2-lipid IVA + CMP (R05074, EC 2.4.99.13). Catalysed by 3-deoxy-D-manno-octulosonic-acid transferase: JCM16777_0671.
(9) KDO2-lipid IVA => Lauroyl-KDO2-lipid IV(A). Dodecanoyl-[acyl-carrier protein] + KDO2-lipid IVA <=> Lauroyl-KDO2-lipid IV(A) + Acyl-carrier protein (R05146, EC 2.3.1.241). Catalysed by Kdo2-lipid IVA lauroyltransferase/acyltransferase: JCM16777_0664.
(10) Lauroyl-KDO2-lipid IV(A) => KDO2-lipid A. Reaction R05075.

Further reactions:
* Octadecanoyl-[acyl-carrier protein] + H. pylori KDO2-lipid IVA <=> Stearoyl-KDO2-lipid IVA + Acyl-carrier protein (R12193, EC 2.3.1.-). Catalysed by Kdo2-lipid IVA lauroyltransferase/acyltransferase: JCM16777_0664.
* 3-Deoxy-D-manno-octulosonyl-lipid IV(A) + CMP-3-deoxy-D-manno-octulosonate <=> Di[3-deoxy-D-manno-octulosonyl]-lipid IV(A) + CMP (R06285, EC 2.4.99.13). Catalysed by 3-deoxy-D-manno-octulosonic-acid transferase: JCM16777_0671.

Other genes on the map:
* JCM16777_2160: glycosyl transferase family protein [K02843; EC 2.4.99.24]
